AGORA2 Micrococcus luteus ERR2221282: Sulfur metabolism
Organism: Micrococcus luteus ERR2221282
5 reactions and 6 genes.
Reactions are grouped by the subsystem they have in other AGORA2 strains.

reaction | equation | compartment | EC | gene rule | PMID
FXXRDO: Sulfite reductase (ferredoxin) | 3 Oxidized ferredoxin + 3 H2O + Hydrogen sulfide ⇌ 3 Reduced ferredoxin + 2 H+ + Sulfite | cytoplasm | 1.8.7.1 | ERR2221282.contigs.RAST.CDS.227 | -
AMPSO3OX: AMP,sulfite:(FAD) oxidoreductase | AMP + FAD + 2 H+ + Sulfite ⇌ 5-adenylyl sulfate(2-) + FADH2 | cytoplasm | 1.8.99.2 | - | -
SADT2: Sulfate adenyltransferase | ATP + GTP + H2O + sulfate → 5-adenylyl sulfate(2-) + GDP + phosphate + Diphosphate | cytoplasm | 2.7.7.4 | ERR2221282.contigs.RAST.CDS.230 and ERR2221282.contigs.RAST.CDS.229 | -
PAAMOR: AMP,sulfite:thioredoxin-disulfide oxidoreductase(adenosine-5-phosphosulfate-forming) | H2O + Phosphoadenosine phosphosulfate + Reduced thioredoxin → AMP + 2 H+ + phosphate + Sulfite + Oxidized thioredoxin | cytoplasm | 1.8.4.10 | ERR2221282.contigs.RAST.CDS.228 and ERR2221282.contigs.RAST.CDS.228 | -
TRDRr: Thioredoxin reductase (EC 1.8.1.9) | H+ + NADPH + Oxidized thioredoxin ⇌ NADP+ + Reduced thioredoxin | cytoplasm | 1.8.1.9 | ERR2221282.contigs.RAST.CDS.2121 or ERR2221282.contigs.RAST.CDS.853 | -